One subsystem of EMBL GEMs Knoellia aerolata DSM 18566, a genome-scale metabolic model of Knoellia aerolata DSM 18566: 3 reactions and 2 genes.
The model file names no subsystems; reactions are grouped by the subsystem or pathway that their identifiers have in BiGG, VMH, KEGG or MetaCyc, so a group may be only a fragment of its pathway.

- H2O + Two disacharide linked murein units, tetrapeptide corsslinked tetrapeptide (A2pm->D-ala) (middle of chain) => Two linked disacharide tetrapeptide murein units (uncrosslinked, middle of chain) in the periplasm. Murein D,D-endopeptidase (murein4px4p) (periplasm), encoded by WP_052112717.1.
- Two linked disacharide tetrapeptide murein units (uncrosslinked, middle of chain) => 2 N-Acetyl-D-glucosamine(anhydrous)N-Acetylmuramyl-tetrapeptide in the periplasm. Murein lytic transglycosylase (murein4p4p) (periplasm), encoded by WP_052113186.1.
- N-Acetyl-D-glucosamine(anhydrous)N-Acetylmuramyl-tetrapeptide + H2O => L-alanine-D-glutamate-meso-2,6-diaminoheptanedioate-D-alanine + N-Acetyl-D-glucosamine(anhydrous)N-Acetylmuramic acid in the periplasm. N-Acetyl-D-glucosamine(anhydrous)N-Acetylmuramyl-tetrapeptide amidase (periplasm), no gene assigned.

Subsystem: Murein Recycling